One subsystem of Path2Models BMID000000141467, a genome-scale metabolic model of Takifugu rubripes: 1 reaction and 3 genes.
The model assigns no subsystems; reactions are grouped by the KEGG pathway of their KEGG reaction, so a group may be only a fragment of its pathway. Arrows are two-way because the pipeline did not curate directions.

1. (S)-3-Hydroxybutanoyl-CoA hydro-lyase, EC 4.2.1.-, 4.2.1.116, 4.2.1.17, 4.2.1.55
   H2O + crotonoyl-CoA(4-) <=> (S)-3-hydroxybutanoyl-CoA(4-)  (intracellular)
   Genes: echs1 or hadhab or ehhadh
   KEGG R03026

Genes: echs1, hadhab, ehhadh

Subsystem: Aminobenzoate degradation